L-proline biosynthesis in Rhodocytophaga rosea

Class: Amino-acid biosynthesis. Proteins placed by automatic annotation (unreviewed entries).

Sub-pathway: L-glutamate 5-semialdehyde from L-glutamate
Step 1 of 2: glutamate 5-kinase (EC 2.7.2.11). Genes: proB (GXP67_08625, A0A6C0GFH1)
  L-glutamate + ATP = L-glutamyl 5-phosphate + ADP [RHEA:14877]
Step 2 of 2: glutamate-5-semialdehyde dehydrogenase (EC 1.2.1.41). Genes: proA (GXP67_08620, A0A6C0GFJ9)
  L-glutamate 5-semialdehyde + phosphate + NADP(+) = L-glutamyl 5-phosphate + NADPH + H(+) [RHEA:19541]

Sub-pathway: L-proline from L-glutamate 5-semialdehyde
Step 1 of 1: pyrroline-5-carboxylate reductase (EC 1.5.1.2). Genes: proC (GXP67_32345, A0A6C0GSE5)
  L-proline + NADP(+) = (S)-1-pyrroline-5-carboxylate + NADPH + 2 H(+) [RHEA:14109]
  L-proline + NAD(+) = (S)-1-pyrroline-5-carboxylate + NADH + 2 H(+) [RHEA:14105]

Not placed at a step:
Other members. Genes: rocD (GXP67_06260, A0A6C0GE57)
